Cysteine Metabolism in Pseudodesulfovibrio indicus J2
Subsystem of EMBL GEMs Pseudodesulfovibrio indicus J2, a genome-scale metabolic model of Pseudodesulfovibrio indicus J2. It holds 8 reactions and 10 genes.
The model file names no subsystems; reactions are grouped by the subsystem or pathway that their identifiers have in BiGG, VMH, KEGG or MetaCyc, so a group may be only a fragment of its pathway.

1. Sulfate adenyltransferase (SADT2), EC 2.7.7.4
   ATP + GTP + H2O + Sulfate -> Adenosine 5'-phosphosulfate + GDP + Phosphate + Diphosphate  (cytosol)
   Genes: WP_066805601.1

2. Adenylyl-sulfate kinase (ADSK), EC 2.7.1.25
   Adenosine 5'-phosphosulfate + ATP -> ADP + H+ + 3'-Phosphoadenylyl sulfate  (cytosol)
   Genes: WP_066801280.1

3. Phosphoadenylyl-sulfate reductase (thioredoxin) (PAPSR), EC 1.8.4.8
   3'-Phosphoadenylyl sulfate + Reduced thioredoxin -> 2 H+ + Adenosine 3',5'-bisphosphate + Sulfite + Oxidized thioredoxin  (cytosol)
   Genes: WP_066804733.1 or WP_066807344.1

4. 3',5'-bisphosphate nucleotidase (BPNT), EC 3.1.3.7
   H2O + Adenosine 3',5'-bisphosphate -> AMP + Phosphate  (cytosol)
   Genes: WP_066804494.1

5. Serine O-acetyltransferase (SERAT), EC 2.3.1.30
   Acetyl-CoA + L-Serine <-> O-Acetyl-L-serine + CoA  (cytosol)
   Genes: WP_066804372.1

6. Cysteine synthase (CYSS), EC 2.5.1.65
   O-Acetyl-L-serine + Hydrogen sulfide -> Acetate + L-Cysteine + H+  (cytosol)
   Genes: WP_066804369.1 or WP_066805849.1

7. Cysteine transaminase (CYSTA), EC 2.6.1.3
   2-Oxoglutarate + L-Cysteine <-> L-Glutamate + Mercaptopyruvate  (cytosol)
   Genes: WP_066804184.1

8. O-acetyl-L-serine sulfhydrylase (SLCYSS), EC 2.5.1.47
   O-Acetyl-L-serine + Thiosulfate -> Acetate + S-Sulfo-L-cysteine  (cytosol)
   Genes: WP_066802482.1

Genes: WP_066801280.1, WP_066804494.1, WP_066804369.1, WP_066805849.1, WP_066804184.1, WP_066804733.1, WP_066807344.1, WP_066805601.1, WP_066804372.1, WP_066802482.1